XMP biosynthesis via de novo pathway in Thermoanaerobacterium aotearoense SCUT27

Class: Purine metabolism. Proteins placed by automatic annotation (unreviewed entries).

Sub-pathway: XMP from IMP
Step 1 of 1: IMP dehydrogenase (EC 1.1.1.205). Genes: guaB (V518_2212, W9ED42)
  IMP + NAD(+) + H2O = XMP + NADH + H(+) [RHEA:11708]
